Protein biosynthesis > ribosome biogenesis > small ribosomal subunit (SSU) > SSU processome > pre-40S ribosomal subunit nuclear assembly > assembly factor (SWA3/RH36)
Schrenkiella parvula, MapMan bin assignment (PLAZA 5.0)

Identifier: 17.1.3.2.1.14
Parent bin: Protein biosynthesis > ribosome biogenesis > small ribosomal subunit (SSU) > SSU processome > pre-40S ribosomal subunit nuclear assembly

Genes assigned to this bin (1):
- Sp1g14480
